Metabolism of folate and pterines

Organism: Gallus gallus
Source: Reactome R-GGA-196757; GO: folic acid metabolic process (GO:0046655)

Inferred computationally, by protein orthology, from the curated human pathway; names of forms and residue numbers follow that pathway's proteins.

Parent pathway: Metabolism of water-soluble vitamins and cofactors

PMID: 11001804, 10466189

Steps, following the curated links (steps without a link are placed after those that make their inputs):

Step 1: Cytosolic folate export across the plasma membrane
Inputs: FOLA [cytosol] + H+ [cytosol]
Outputs: FOLA [extracellular region] + H+ [extracellular region]
Catalyst: SLC46A1 [plasma membrane], folic acid:proton symporter activity
Where:
  FOLA = folate(2-)
PMID: 8662720, 17129779, 17962486

Step 2: Extracellular folate import across the plasma membrane
Inputs: FOLA [extracellular region] + H+ [extracellular region]
Outputs: FOLA [cytosol] + H+ [cytosol]
Catalyst: SLC46A1 [plasma membrane], folic acid:proton symporter activity
PMID: 8662720, 17129779, 17962486
Leads to: step 3, step 4

Step 3: DHFR dimer reduces FOLA to DHF
Inputs: FOLA + NADPH + H+
Outputs: DHF + NADP+
Takes place in: cytosol
Catalyst: DHFR dimer, folate reductase activity
Where:
  DHF = dihydrofolate(2-)
  DHFR dimer = complex of 2 DHFR
PMID: 6323448, 2248959
Leads to: step 5

Step 4: DHFR2 reduces FOLA to DHF
Inputs: FOLA + NADPH + H+
Outputs: DHF + NADP+
Takes place in: cytosol
Catalyst: DHFR, folate reductase activity
PMID: 6323448
Leads to: step 5

Step 5: DHF is reduced to tetrahydrofolate (THF)
Inputs: NADPH + H+ + DHF
Outputs: THF + NADP+
Takes place in: cytosol
Catalyst: DHFR, folate reductase activity
Where:
  THF = (6S)-5,6,7,8-tetrahydrofolate(2-)
PMID: 6323448, 2248959
Leads to: step 16, step 6

Step 6: FPGS-2 transforms THF to THFPG
Inputs: 5 L-Glu + 5 ATP + THF
Outputs: 5 ADP + THFPG + 5 Pi
Takes place in: cytosol
Catalyst: FPGS-2, tetrahydrofolylpolyglutamate synthase activity (EC 6.3.2.17)
Where:
  L-Glu = L-glutamate(1-)
  THFPG = tetrahydrofolyl-poly(glutamic acid) macromolecule
PMID: 8662720, 1409616
Leads to: step 7, step 10

Step 7: MTHFD1 dimer ligates HCOOH to THFPG to form 10-formyl-THFPG
Inputs: ATP + THFPG + HCOOH
Outputs: ADP + Pi + 10-formyl-THFPG
Takes place in: cytosol
Catalyst: MTHFD1 dimer, formate-tetrahydrofolate ligase activity (EC 6.3.4.3)
Where:
  HCOOH = formate
  10-formyl-THFPG = 10-formyltetrahydrofolyl polyglutamate macromolecule
  MTHFD1 dimer = complex of 2 MTHFD1
PMID: 3053686, 3871768
Leads to: step 8

Step 8: MTHFD1 dimer transforms 10-formyl-THFPG to 5,10-methenyl-THFPG
Inputs: 10-formyl-THFPG
Outputs: 5,10-methenyl-THFPG + H2O
Takes place in: cytosol
Catalyst: MTHFD1 dimer, methenyltetrahydrofolate cyclohydrolase activity (EC 3.5.4.9)
Where:
  5,10-methenyl-THFPG = 5,10-methenyltetrahydrofolate polyglutamate macromolecule
PMID: 3053686, 3871768
Leads to: step 9

Step 9: MTHFD1 dimer dehydrogenates 5,10-methenyl-THFPG to 5,10-methylene-THFPG
Inputs: NADPH + 5,10-methenyl-THFPG + H+
Outputs: 5,10-methylene-THFPG + NADP+
Takes place in: cytosol
Catalyst: MTHFD1 dimer, methylenetetrahydrofolate dehydrogenase (NADP+) activity (EC 1.5.1.5)
Where:
  5,10-methylene-THFPG = 5,10-methylenetetrahydrofolate polyglutamate macromolecule
PMID: 3053686, 3871768
Leads to: step 15

Step 10: SHMT1 tetramer transfers hydroxymethyl group to THFPG to form 5,10-methylene-THFPG
Inputs: Ser + THFPG
Outputs: 5,10-methylene-THFPG + L-glycine
Takes place in: cytosol
Catalyst: SHMT1 tetramer, aldehyde-lyase activity (active unit: PXLP-SHMT1) (EC 4.1.2)
Where:
  Ser = L-serine zwitterion
  L-glycine = glycine zwitterion
  SHMT1 tetramer = complex of 4 PXLP-SHMT1
  PXLP-SHMT1: with N6-pyridoxal phosphate-L-lysine at 257
PMID: 9753690
Leads to: step 15

Step 11: 5,10-methyleneTHF polyglutamate + NADP+ <=> 5,10-methenylTHF polyglutamate + NADPH + H+
Inputs: 5,10-methylene-THFPG + NADP+
Outputs: NADPH + 5,10-methenyl-THFPG + H+
Takes place in: cytosol
Catalyst: MTHFD1 dimer, methylenetetrahydrofolate dehydrogenase (NADP+) activity (EC 1.5.1.5)
PMID: 3053686, 3871768
Leads to: step 12

Step 12: 5,10-methenylTHF polyglutamate + H2O <=> 10-formylTHF polyglutamate
Inputs: 5,10-methenyl-THFPG + H2O
Outputs: 10-formyl-THFPG
Takes place in: cytosol
Catalyst: MTHFD1 dimer, methenyltetrahydrofolate cyclohydrolase activity (EC 3.5.4.9)
PMID: 3053686, 3871768

Step 13: ALDH1L2 dehydrogenates 10-formyl-THFPG to THFPG
Inputs: 10-formyl-THFPG + H2O + NADP+
Outputs: THFPG + NADPH + H+ + CO2
Takes place in: mitochondrial matrix
Catalyst: ADH1L2 tetramer, aldehyde dehydrogenase (NAD+) activity (EC 1.2.1.3)
Where:
  ADH1L2 tetramer = complex of 4 phospho-ALDH1L2
  phospho-ALDH1L2: with O-phosphopantetheine-L-serine at 375
PMID: 21238436, 20498374

Step 14: 5,10-methyleneTHF polyglutamate + glycine <=> tetrahydrofolate polyglutamate (THF polyglutamate) + serine
Inputs: 5,10-methylene-THFPG + L-glycine
Outputs: Ser + THFPG
Takes place in: cytosol
Catalyst: SHMT1 tetramer, aldehyde-lyase activity (active unit: PXLP-SHMT1) (EC 4.1.2)
PMID: 9753690

Step 15: MTHFR dimer reduces 5,10-methylene-THFPG to 5-methyl-THFPG
Inputs: NADPH + H+ + 5,10-methylene-THFPG
Outputs: 5-methyl-THFPG + NADP+
Takes place in: cytosol
Catalyst: MTHFR dimer, methylenetetrahydrofolate reductase [NAD(P)H] activity (EC 1.5.1.20)
Where:
  5-methyl-THFPG = 5-methyltetrahydrofolyl polyglutamate macromolecule
  MTHFR dimer = complex of 2 MTHFR
PMID: 7726158
Leads on, in another pathway, to: Methionine is reformed (in Cobalamin (Cbl) metabolism)

Step 16: SLC25A32 transports THF from cytosol to mitochondrial matrix
Inputs: THF [cytosol]
Outputs: THF [mitochondrial matrix]
Catalyst: SLC25A32 [mitochondrial inner membrane], folic acid transmembrane transporter activity
PMID: 8662720, 10978331
Leads to: step 22

Step 17: MTHFD1L dimer ligates HCOOH to THF to form 10-formyl-THF
Inputs: HCOOH + THF + ATP
Outputs: 10-formyl-THF + ADP + Pi
Takes place in: mitochondrial matrix
Catalyst: MTHFD1L dimer, formate-tetrahydrofolate ligase activity (EC 6.3.4.3)
Where:
  10-formyl-THF = (6R)-10-formyltetrahydrofolate(2-)
  MTHFD1L dimer = complex of 2 MTHFD1L
PMID: 12937168, 16171773, 19948730
Leads to: step 18

Step 18: MTHFD2, D2L oxidise 5,10-methylene-THF to 5,10-methenyl-THF
Inputs: NAD + 5,10-methylene-THF
Outputs: NADH + 5,10-methenyl-THF
Takes place in: mitochondrial matrix
Catalyst: MTHFD2, D2L, methenyltetrahydrofolate cyclohydrolase activity (EC 3.5.4.9)
Where:
  5,10-methylene-THF = (6R)-5,10-methylenetetrahydrofolate(2-)
  5,10-methenyl-THF = (6R)-5,10-methenyltetrahydrofolate
  MTHFD2, D2L = any of MTHFD2, MTHFD2L
PMID: 24733394, 8218174, 21163947
Leads to: step 19

Step 19: MTHFD2, D2L oxidise 5,10-methenyl-THF to 10-formyl-THF
Inputs: 5,10-methenyl-THF + H2O
Outputs: 10-formyl-THF
Takes place in: mitochondrial matrix
Catalyst: MTHFD2, D2L, methylenetetrahydrofolate dehydrogenase (NAD+) activity (EC 1.5.1.15)
PMID: 24733394, 8218174, 21163947
Leads to: step 20

Step 20: MTHFD1L transforms 10-formyl-THF to HCOOH and THF
Inputs: 10-formyl-THF + ADP + Pi
Outputs: HCOOH + THF + ATP
Takes place in: mitochondrial matrix
Catalyst: MTHFD1L dimer, formate-tetrahydrofolate ligase activity (EC 6.3.4.3)
PMID: 12937168, 16171773, 19948730

Step 21: SLC25A32 transports THF from mitochondrial matrix to cytosol
Inputs: THF [mitochondrial matrix]
Outputs: THF [cytosol]
Catalyst: SLC25A32 [mitochondrial inner membrane], folic acid transmembrane transporter activity
PMID: 8662720, 10978331

Step 22: Mitochondrial FPGS-1 transforms THF to THFPG
Inputs: 6 Glu + THF + 6 ATP
Outputs: THFPG + 6 ADP + 6 Pi
Takes place in: mitochondrial matrix
Catalyst: FPGS-1, tetrahydrofolylpolyglutamate synthase activity (EC 6.3.2.17)
Where:
  Glu = L-glutamate(1-)
PMID: 8662720, 1409616

Step 23: FOLR2 binds FOLA
Inputs: FOLA [extracellular region] + Homologues of FOLR2 [plasma membrane]
Outputs: FOLR2:FOLA [plasma membrane]
Catalyst: Homologues of FOLR2 [plasma membrane], folic acid receptor activity
Where:
  Homologues of FOLR2 = any of FOLR3(17-230), FOLR1(17-230)
  FOLR2:FOLA = complex of FOLA, Homologues of FOLR2
PMID: 2605182, 4066659, 23934049
Leads to: step 24

Step 24: FOLR2 transports FOLA from extracellular region to cytosol
Inputs: FOLR2:FOLA [plasma membrane]
Outputs: FOLA [cytosol] + Homologues of FOLR2 [plasma membrane]
PMID: 4066659, 23934049

Step 25: SLC19A1 transports 5-methyl-THF from extracellular region to cytosol
Inputs: 5-methyl-THF [extracellular region]
Outputs: 5-methyl-THF [cytosol]
Catalyst: SLC19A1 [plasma membrane], folic acid transmembrane transporter activity
Where:
  5-methyl-THF = (6S)-5-methyltetrahydrofolate(2-)
PMID: 7852378, 10347183
Leads to: step 26

Step 26: FPGS-2 transforms 5-methyl-THF to 5-methyl-THFPG
Inputs: 5-methyl-THF + 5 L-Glu + 5 ATP
Outputs: 5-methyl-THFPG + 5 ADP + 5 Pi
Takes place in: cytosol
Catalyst: FPGS-2, tetrahydrofolylpolyglutamate synthase activity (EC 6.3.2.17)
PMID: 8662720, 1409616
Leads on, in another pathway, to: Methionine is reformed (in Cobalamin (Cbl) metabolism)

Step 27: MTHFS transforms 5-formyl-THFPG to 5,10-methenyl-THFPG
Inputs: ATP + 5-formyl-THFPG
Outputs: ADP + 5,10-methenyl-THFPG + H+ + Pi
Takes place in: cytosol
Catalyst: MTHFS, 5-formyltetrahydrofolate cyclo-ligase activity (EC 6.3.3.2)
Where:
  5-formyl-THFPG = 5-methyltetrahydrofolyl polyglutamate macromolecule
PMID: 8522195, 3801490

Step 28: DHFR dimer binds DHFR inhibitors
Inputs: DHFR inhibitors + DHFR dimer
Outputs: DHFR dimer:DHFR inhibitors
Takes place in: cytosol
Where:
  DHFR inhibitors = any of methotrexate, pemetrexed, trimetrexate, pralatrexate, diflunisal
  methotrexate = methotrexate [Guide to Pharmacology:4815]
  pemetrexed = pemetrexed [Guide to Pharmacology:6837]
  trimetrexate = trimetrexate [Guide to Pharmacology:7613]
  pralatrexate = pralatrexate [Guide to Pharmacology:6840]
  diflunisal = diflunisal [Guide to Pharmacology:7162]
  DHFR dimer:DHFR inhibitors = complex of DHFR inhibitors, DHFR dimer
PMID: 10091649, 33163492, 32423175, 17308042, 32658475, 23409799, 33053560, 19424049

Participating genes (15): ALDH1L2, DHFR, FOLR1, FOLR3, FPGS, MTHFD1, MTHFD1L, MTHFD2, MTHFD2L, MTHFR, MTHFS, SHMT1, SLC19A1, SLC25A32, SLC46A1